# Styrene degradation - Gordonia sihwensis
KEGG pathway gsi00643
Organism: Gordonia sihwensis (Prokaryotes > Bacteria > Actinomycetota > Gordonia)
Projected from a reference pathway through KEGG orthologs, so not all of it need apply to this organism.
Class: Metabolism > Xenobiotics biodegradation and metabolism

Reactions:
  Acrylamide => Acrylic acid. Acrylic acid + Ammonia <=> Acrylamide + H2O (R05551, EC 3.5.1.4). Catalysed by amidase: P5P27_19780, P5P27_00920.
  Phenylacetaldehyde => Phenylacetic acid. Phenylacetaldehyde + NAD+ + H2O <=> Phenylacetic acid + NADH + H+ (R02536, EC 1.2.1.39). Catalysed by phenylacetaldehyde dehydrogenase: P5P27_02240.
  2-Phenylacetamide => Phenylacetic acid. 2-Phenylacetamide + H2O <=> Phenylacetic acid + Ammonia (R02540, EC 3.5.1.4). Catalysed by amidase: P5P27_19780, P5P27_00920.
